Organism: Novipirellula galeiformis. Proteins placed by automatic annotation (unreviewed entries).

Other members. Genes: cysE (Pla52o_20910, A0A5C6CKT0)

Pathway: L-cysteine biosynthesis (amino-acid biosynthesis) in Novipirellula galeiformis.
